Organism: Oryza sativa ssp. japonica
Source: MapMan bin assignment (PLAZA 5.0)

Genes assigned to this bin (1):
- LOC4342752 (uncharacterized LOC4342752)

MapMan bin: Solute transport > carrier-mediated transport > APC superfamily > aromatic amino acid transporter (HAAAP)
Identifier: 24.2.3.8
Parent bin: Solute transport > carrier-mediated transport > APC superfamily
